Cytoskeleton organisation > microfilament network > actin polymerisation > SCAR/WAVE ARP2/3-activating complex
Calamus simplicifolius, MapMan bin assignment (PLAZA 5.0)

Identifier: 20.2.2.2
Parent bin: Cytoskeleton organisation > microfilament network > actin polymerisation
Child terms with annotated genes: Cytoskeleton organisation > microfilament network > actin polymerisation > SCAR/WAVE ARP2/3-activating complex > component PIROGI (1); Cytoskeleton organisation > microfilament network > actin polymerisation > SCAR/WAVE ARP2/3-activating complex > component NAP1 (1); Cytoskeleton organisation > microfilament network > actin polymerisation > SCAR/WAVE ARP2/3-activating complex > component BRK1 (1); Cytoskeleton organisation > microfilament network > actin polymerisation > SCAR/WAVE ARP2/3-activating complex > component SCAR (5); Cytoskeleton organisation > microfilament network > actin polymerisation > SCAR/WAVE ARP2/3-activating complex > component ABIL (6)

Cytoskeleton organisation > microfilament network > actin polymerisation > SCAR/WAVE ARP2/3-activating complex > component PIROGI (1):
CALSI_Maker00046841

Cytoskeleton organisation > microfilament network > actin polymerisation > SCAR/WAVE ARP2/3-activating complex > component NAP1 (1):
CALSI_Maker00040557

Cytoskeleton organisation > microfilament network > actin polymerisation > SCAR/WAVE ARP2/3-activating complex > component BRK1 (1):
CALSI_Maker00035130

Cytoskeleton organisation > microfilament network > actin polymerisation > SCAR/WAVE ARP2/3-activating complex > component SCAR (5):
CALSI_Maker00043601 CALSI_Maker00029251 CALSI_Maker00019097 CALSI_Maker00027048 CALSI_Maker00026894

Cytoskeleton organisation > microfilament network > actin polymerisation > SCAR/WAVE ARP2/3-activating complex > component ABIL (6):
CALSI_Maker00006945, CALSI_Maker00010854, CALSI_Maker00022295, CALSI_Maker00024679, CALSI_Maker00035504, CALSI_Maker00041262
